A KEGG organism pathway
Organism: Aquarana catesbeiana (American bullfrog) (Eukaryotes > Animals > Amphibians > Anura)
Genes are placed on KEGG's reference pathway by orthology. The organism may not use every step.

Reactions
Ammonia => Carbamoyl phosphate. 2 ATP + Ammonia + CO2 + H2O <=> 2 ADP + Orthophosphate + Carbamoyl phosphate (R00149, EC 6.3.4.16). Catalysed by carbamoyl-phosphate synthase (ammonia): CPS1 (141146854).
Ammonia => L-Glutamine. ATP + L-Glutamate + Ammonia <=> ADP + Orthophosphate + L-Glutamine (R00253, EC 6.3.1.2). Catalysed by glutamine synthetase: 141108259.
L-Glutamate <=> Ammonia. L-Glutamate + NAD+ + H2O <=> 2-Oxoglutarate + Ammonia + NADH + H+ (R00243, EC 1.4.1.3). Catalysed by glutamate dehydrogenase (NAD(P)+): 141106199.
L-Glutamate <=> Ammonia. L-Glutamate + NADP+ + H2O <=> 2-Oxoglutarate + Ammonia + NADPH + H+ (R00248, EC 1.4.1.3). Catalysed by glutamate dehydrogenase (NAD(P)+): 141106199.
CO2 => HCO3-. HCO3- + H+ <=> CO2 + H2O (R10092, EC 4.2.1.1). Catalysed by carbonic anhydrase: 141145322; carbonic anhydrase 4: CA4 (141128142), 141148104.

The pathway described above: Nitrogen metabolism - Aquarana catesbeiana (American bullfrog)
KEGG pathway acat00910
Class: Metabolism > Energy metabolism
